One subsystem of AGORA2 Blautia obeum ATCC 29174, a genome-scale metabolic model of Blautia obeum ATCC 29174, version 2.01: 10 reactions and 12 genes.

reaction | equation | compartment | EC | gene rule | PMID
D-Fructose 1-Phosphate D-Glyceraldehyde-3-Phosphate-Lyase | D-Fructose 1-phosphate ⇌ Dihydroxyacetone phosphate + D-Glyceraldehyde | cytosol | 4.1.2.13 | g.1354.peg.2223 or g.1354.peg.513 or g.1354.peg.2839 or g.1354.peg.2053 | -
Triokinase | ATP + D-Glyceraldehyde → ADP + Glyceraldehyde 3-phosphate + proton | cytosol | 2.7.1.28 | g.1354.peg.3134 | -
L-fucose isomerase | L-fucose ⇌ L-fuculose | cytosol | 5.3.1.25 | g.1354.peg.2897 | -
Fucokinase | ATP + L-fucose → ADP + L-Fucose 1-phosphate + proton | cytosol | 2.7.1.52 | g.1354.peg.865 or g.1354.peg.2858 | -
Hexokinase (D-Mannose:ATP) | ATP + D-Mannose → ADP + proton + D-Mannose 6-phosphate | cytosol | 2.7.1.1, 2.7.1.7 | - | -
Mannose-6-Phosphate Isomerase | D-Mannose 6-phosphate ⇌ D-Fructose 6-phosphate | cytosol | 5.3.1.8 | - | -
Alpha-galactosidase (EC 3.2.1.22) | Water + mannotriose (beta-1,4) ⇌ D-Galactose + Melibiose | cytosol | 3.2.1.22 | g.1354.peg.1240 or g.1354.peg.259 | -
rhamnulokinase | ATP + L-Rhamnulose → ADP + proton + L-Rhamnulose 1-phosphate | cytosol | 2.7.1.5 | g.1354.peg.2075 | -
xylose isomerase | D-glucose ⇌ D-Fructose | cytosol | 5.3.1.5 | g.1354.peg.1145 | -
Hexokinase (D-Fructose:ATP) | ATP + D-Fructose → ADP + D-Fructose 6-phosphate + proton | cytosol | 2.7.1.1, 2.7.1.4 | - | -

Genes: g.1354.peg.2223, g.1354.peg.513, g.1354.peg.2839, g.1354.peg.2053, g.1354.peg.2897, g.1354.peg.865, g.1354.peg.2858, g.1354.peg.1240, g.1354.peg.259, g.1354.peg.2075, g.1354.peg.3134, g.1354.peg.1145

Subsystem: Fructose and mannose metabolism